Sulfur relay system - Methanospirillum purgamenti
KEGG pathway mrtj04122
Organism: Methanospirillum purgamenti (Prokaryotes > Archaea > Methanobacteriota > Methanospirillum)
Derived from the reference map by orthology, which does not show that the pathway is active here.
Class: Genetic Information Processing > Folding, sorting and degradation

## Interactions and regulation (reference wiring, genes placed by orthology)
  Key: -> activation, -| inhibition, => induced expression, =| repressed expression, --- binding, -+- dissociation, ..> indirect effect, -/- lost interaction, ... state change.
  nifS -> KHC33_05145 [tusA]
  KHC33_11470 [moaD]/KHC33_15455 [moaD] --- KHC33_11475 [moeB]/KHC33_15330 [moeB]
  KHC33_11470 [moaD]/KHC33_15455 [moaD] -> KHC33_11465 [MOCS2B]/KHC33_15460 [MOCS2B]
  nifS -> KHC33_11475 [moeB]/KHC33_15330 [moeB]
  nifS -> thiI

## Genes
  nifS (KHC33_15485): cysteine desulfurase NifS [K04487; EC 2.8.1.7]
  KHC33_05145: sulfurtransferase TusA family protein [K04085; EC 2.8.1.-]
  KHC33_11465: molybdenum cofactor biosynthesis protein MoaE [K03635; EC 2.8.1.12]
  KHC33_15460: molybdenum cofactor biosynthesis protein MoaE [K03635; EC 2.8.1.12]
  moaA (KHC33_07350): GTP 3',8-cyclase MoaA [K03639; EC 4.1.99.22]
  KHC33_11470: MoaD/ThiS family protein [K03636]
  KHC33_15455: MoaD/ThiS family protein [K03636]
  KHC33_11475: HesA/MoeB/ThiF family protein [K21029; EC 2.7.7.80]
  KHC33_15330: HesA/MoeB/ThiF family protein [K21029; EC 2.7.7.80]
  moaC (KHC33_16090): cyclic pyranopterin monophosphate synthase MoaC [K03637; EC 4.6.1.17]
  KHC33_16975: MogA/MoaB family molybdenum cofactor biosynthesis protein [K03638; EC 2.7.7.75]
  thiI (KHC33_04525): tRNA 4-thiouridine(8) synthase ThiI [K03151; EC 2.8.1.4]
  thiI (KHC33_15335): tRNA 4-thiouridine(8) synthase ThiI [K03151; EC 2.8.1.4]
  KHC33_15475: hypothetical protein [K03154]
